# alpha-Linolenic acid metabolism - Jatropha curcas (Barbados nut)
KEGG pathway jcu00592
Organism: Jatropha curcas (Barbados nut) (Eukaryotes > Plants > Eudicots > Spurge family)
Genes are placed on KEGG's reference pathway by orthology. The organism may not use every step.
Class: Metabolism > Lipid metabolism

[Jasmonic acid biosynthesis (module M00113, complete in this genome)]
1. (9Z,12Z,15Z)-Octadecatrienoic acid => 13(S)-HPOT. (9Z,12Z,15Z)-Octadecatrienoic acid + Oxygen <=> 13(S)-HPOT (R07869, EC 1.13.11.12). Catalysed by lipoxygenase: 105628660, LOX4 (105631383), 105650485, 105650487, 105644143, LOX6 (119369051).
2. 13(S)-HPOT => (9Z,15Z)-(13S)-12,13-Epoxyoctadeca-9,11,15-trienoic acid. 13(S)-HPOT <=> (9Z,15Z)-(13S)-12,13-Epoxyoctadeca-9,11,15-trienoic acid + H2O (R07863, EC 4.2.1.92). Catalysed by hydroperoxide dehydratase: 105631749, AOS (105633722).
3. (9Z,15Z)-(13S)-12,13-Epoxyoctadeca-9,11,15-trienoic acid <=> (9S,13S,15Z)-12-Oxophyto-10,15-dienoate (R03402, EC 5.3.99.6). Catalysed by allene oxide cyclase: AOC4 (105641985), AOC (105638701).
4. (9S,13S,15Z)-12-Oxophyto-10,15-dienoate => (9S,13S,15Z)-12-Oxo-10,11-dihydrophyto-15-enoate. (9S,13S,15Z)-12-Oxo-10,11-dihydrophyto-15-enoate + NADP+ <=> (9S,13S,15Z)-12-Oxophyto-10,15-dienoate + NADPH + H+ (R03401, EC 1.3.1.42). Catalysed by 12-oxophytodienoic acid reductase: 105637953, 105638249, 105640522.
5. (9S,13S,15Z)-12-Oxo-10,11-dihydrophyto-15-enoate => OPC8-CoA. ATP + (9S,13S,15Z)-12-Oxo-10,11-dihydrophyto-15-enoate + CoA <=> AMP + Diphosphate + OPC8-CoA (R07887, EC 6.2.1.-). Catalysed by OPC-8:0 CoA ligase 1: 105635256, 105648644.
6. OPC8-CoA => trans-2-Enoyl-OPC8-CoA. OPC8-CoA + FAD <=> trans-2-Enoyl-OPC8-CoA + FADH2 (R07888, EC 1.3.3.6). Catalysed by acyl-CoA oxidase: 105632296, ACX4 (105646577), ACX2 (105650786).
7. trans-2-Enoyl-OPC8-CoA => 3-Oxo-OPC8-CoA. 3-Hydroxy-OPC8-CoA <=> trans-2-Enoyl-OPC8-CoA + H2O (R07889, EC 4.2.1.17). Catalysed by enoyl-CoA hydratase/3-hydroxyacyl-CoA dehydrogenase: MFP2 (105643451), AIM1 (105637741). Alternatively: 3-Hydroxy-OPC8-CoA + NAD+ <=> 3-Oxo-OPC8-CoA + NADH + H+ (R07890, EC 1.1.1.211, 1.1.1.35). Catalysed by enoyl-CoA hydratase/3-hydroxyacyl-CoA dehydrogenase: MFP2, AIM1.
8. 3-Oxo-OPC8-CoA => OPC6-CoA. OPC6-CoA + Acetyl-CoA <=> CoA + 3-Oxo-OPC8-CoA (R07891, EC 2.3.1.16). Catalysed by acetyl-CoA acyltransferase 1: 105644420, 105650375.
9. OPC6-CoA => trans-2-Enoyl-OPC6-CoA. OPC6-CoA + FAD <=> trans-2-Enoyl-OPC6-CoA + FADH2 (R07892, EC 1.3.3.6). Catalysed by acyl-CoA oxidase: 105632296, ACX4, ACX2.
10. trans-2-Enoyl-OPC6-CoA => 3-Oxo-OPC6-CoA. 3-Hydroxy-OPC6-CoA <=> trans-2-Enoyl-OPC6-CoA + H2O (R07893, EC 4.2.1.17). Catalysed by enoyl-CoA hydratase/3-hydroxyacyl-CoA dehydrogenase: MFP2, AIM1. Alternatively: 3-Hydroxy-OPC6-CoA + NAD+ <=> 3-Oxo-OPC6-CoA + NADH + H+ (R07894, EC 1.1.1.211, 1.1.1.35). Catalysed by enoyl-CoA hydratase/3-hydroxyacyl-CoA dehydrogenase: MFP2, AIM1.
11. 3-Oxo-OPC6-CoA => OPC4-CoA. OPC4-CoA + Acetyl-CoA <=> CoA + 3-Oxo-OPC6-CoA (R07895, EC 2.3.1.16). Catalysed by acetyl-CoA acyltransferase 1: 105644420, 105650375.
12. OPC4-CoA => trans-2-Enoyl-OPC4-CoA. OPC4-CoA + FAD <=> trans-2-Enoyl-OPC4-CoA + FADH2 (R07896, EC 1.3.3.6). Catalysed by acyl-CoA oxidase: 105632296, ACX4, ACX2.
13. trans-2-Enoyl-OPC4-CoA => 3-Oxo-OPC4-CoA. 3-Hydroxy-OPC4-CoA <=> trans-2-Enoyl-OPC4-CoA + H2O (R07897, EC 4.2.1.17). Catalysed by enoyl-CoA hydratase/3-hydroxyacyl-CoA dehydrogenase: MFP2, AIM1. Alternatively: 3-Hydroxy-OPC4-CoA + NAD+ <=> 3-Oxo-OPC4-CoA + NADH + H+ (R07898, EC 1.1.1.211, 1.1.1.35). Catalysed by enoyl-CoA hydratase/3-hydroxyacyl-CoA dehydrogenase: MFP2, AIM1.
14. 3-Oxo-OPC4-CoA => (+)-7-Isojasmonic acid CoA. (+)-7-Isojasmonic acid CoA + Acetyl-CoA <=> CoA + 3-Oxo-OPC4-CoA (R07899, EC 2.3.1.16). Catalysed by acetyl-CoA acyltransferase 1: 105644420, 105650375.
15. (+)-7-Isojasmonic acid CoA => (+)-7-Isojasmonic acid. Reaction R07902. No gene is listed for this step.

[Further reactions]
(9Z,12Z,15Z)-Octadecatrienoic acid => 9(S)-HPOT. (9Z,12Z,15Z)-Octadecatrienoic acid + Oxygen <=> 9(S)-HPOT (R07864, EC 1.13.11.12). Catalysed by lipoxygenase: 105628660, LOX4, 105650485, 105650487, 105644143, LOX6.
9(S)-HPOT => 9,10-EOT. 9(S)-HPOT <=> 9,10-EOT + H2O (R07865, EC 4.2.1.92). Catalysed by hydroperoxide dehydratase: 105631749, AOS.
9(S)-HPOT => 3,6-Nonadienal + 9-Oxononanoic acid. 9(S)-HPOT <=> 9-Oxononanoic acid + 3,6-Nonadienal (R07868). Catalysed by hydroperoxide lyase: HPL1 (105640829).
(9Z,12Z,15Z)-Octadecatrienoic acid => 2(R)-HPOT. (9Z,12Z,15Z)-Octadecatrienoic acid + Oxygen <=> 2(R)-HPOT (R12775, EC 1.13.11.92). Catalysed by fatty acid alpha-dioxygenase: 105631044, DOX1 (105641982).
13(S)-HPOT => 3-Hexenal + 12-Oxo-9(Z)-dodecenoic acid. 13(S)-HPOT <=> 12-Oxo-9(Z)-dodecenoic acid + 3-Hexenal (R07870). Catalysed by hydroperoxide lyase: HPL1.
3-Hexenal => 3-Hexenol. 3-Hexenal + NADH + H+ <=> 3-Hexenol + NAD+ (R10783, EC 1.1.1.1). Catalysed by alcohol dehydrogenase class-P: ADH1 (105629160), 105644429.
9-Hydroxy-12-oxo-10(E),15(Z)-octadecadienoic acid => 9-Hydroxy-12-oxo-15(Z)-octadecenoic acid. 9-Hydroxy-12-oxo-10(E),15(Z)-octadecadienoic acid + NADPH + H+ <=> 9-Hydroxy-12-oxo-15(Z)-octadecenoic acid + NADP+ (R12141, EC 1.3.1.-). Catalysed by chloroplastic oxoene reductase: 105644955, 105644520, 105644529, 105644536, 105644547.
(-)-Jasmonic acid => Methyl jasmonate. S-Adenosyl-L-methionine + (-)-Jasmonic acid <=> S-Adenosyl-L-homocysteine + Methyl jasmonate (R05759, EC 2.1.1.141). Catalysed by jasmonate O-methyltransferase: JMT (105633829), 105647121.
Phosphatidylcholine => (9Z,12Z,15Z)-Octadecatrienoic acid. Phosphatidylcholine + H2O <=> 1-Acyl-sn-glycero-3-phosphocholine + (9Z,12Z,15Z)-Octadecatrienoic acid (R07859, EC 3.1.1.4). Catalysed by secretory phospholipase A2: PLA2-ALPHA (105643933); TAG lipase / steryl ester hydrolase / phospholipase A2 / LPA acyltransferase: SDP1 (105645069).
Phosphatidylcholine => (9Z,12Z,15Z)-Octadecatrienoic acid. Phosphatidylcholine + H2O <=> 2-Acyl-sn-glycero-3-phosphocholine + (9Z,12Z,15Z)-Octadecatrienoic acid (R07860, EC 3.1.1.32). Catalysed by phospholipase A1: 105643224, 105643375; phospholipase A1: 105635549, 105644908.

[Modules complete in this genome]
Jasmonic acid biosynthesis (M00113)
